AMP biosynthesis via salvage pathway in Capsicum baccatum

Class: Purine metabolism. Proteins placed by automatic annotation (unreviewed entries).

Sub-pathway: AMP from adenine
Step 1 of 1: adenine phosphoribosyltransferase (EC 2.4.2.7). Genes: CQW23_10790 (A0A2G2X0P1), CQW23_00487 (A0A2G2XKU8)
  AMP + diphosphate = 5-phospho-alpha-D-ribose 1-diphosphate + adenine [RHEA:16609]

Sub-pathway: AMP from adenosine
Step 1 of 1: adenosine kinase (EC 2.7.1.20). Genes: CQW23_24295 (A0A2G2VUD6), CQW23_21356 (A0A2G2VXW7)
  adenosine + ATP = AMP + ADP + H(+) [RHEA:20824]
